Pathway: Peroxisome - Citrobacter rodentium
KEGG pathway cro04146
Organism: Citrobacter rodentium (Prokaryotes > Bacteria > Enterobacteria > Citrobacter)
Derived from the reference map by orthology, which does not show that the pathway is active here.
Class: Cellular Processes > Transport and catabolism

Genes
  fadD (ROD_18441): long-chain-fatty-acid--CoA ligase [K01897; EC 6.2.1.3]
  nudC (ROD_37561): NADH pyrophosphatase [K03426; EC 3.6.1.22]
  icd (ROD_12261): isocitrate dehydrogenase [NADP] [K00031; EC 1.1.1.42]
  katE (ROD_13241): catalase HPII [K03781; EC 1.11.1.6]
  sodC (ROD_14221): superoxide dismutase [Cu-Zn] [K04565; EC 1.15.1.1]
  sodB (ROD_14141): superoxide dismutase [Fe] [K04564; EC 1.15.1.1]
  sodA (ROD_38431): superoxide dismutase [K04564; EC 1.15.1.1]
